Menaquinone biosynthesis in Paracidovorax avenae ATCC 19860

Genome GCF_000176855.2 (Betaproteobacteria); 5 of 12 orthologous groups present.

- MenH, 2-succinyl-6-hydroxy-2,4-cyclohexadiene-1-carboxylate synthase (COG0596; EC 4.2.99.20): ACAV_RS00785 (WP_013592674.1, 262 aa), ACAV_RS00925 (WP_013592703.1, 242 aa), ACAV_RS04665 (WP_013593421.1, 306 aa), ACAV_RS06470 (WP_013593770.1, 323 aa), ACAV_RS08055 (WP_013594075.1, 324 aa), ACAV_RS08445 (WP_013594147.1, 286 aa), ACAV_RS08835 (WP_013594223.1, 308 aa), ACAV_RS10240 (WP_013594499.1, 267 aa), ACAV_RS10865 (WP_013594624.1, 484 aa), ACAV_RS11355 (WP_013594720.1, 269 aa), ACAV_RS12310 (WP_013594904.1, 301 aa), ACAV_RS14025 (WP_041828777.1, 291 aa), ACAV_RS14370 (WP_013595295.1, 668 aa), ACAV_RS15430 (WP_013595504.1, 275 aa), ACAV_RS18960 (WP_013596195.1, 278 aa), ACAV_RS19030 (WP_013596209.1, 266 aa), ACAV_RS20630 (WP_013596522.1, 272 aa), ACAV_RS22610 (WP_081463146.1, 285 aa), ACAV_RS23230 (WP_244875505.1, 275 aa)
  5-enolpyruvoyl-6-hydroxy-2-succinyl-cyclohex-3-ene-1-carboxylate = (1R,6R)-6-hydroxy-2-succinyl-cyclohexa-2,4-diene-1-carboxylate + pyruvate
- MenE/FadK, O-succinylbenzoic acid-CoA ligase (COG0318; EC 6.2.1.26): ACAV_RS00340 (WP_013592583.1, 531 aa), ACAV_RS07645 (WP_013593995.1, 539 aa), ACAV_RS10380 (WP_013594526.1, 573 aa), ACAV_RS11625 (WP_013594770.1, 546 aa), ACAV_RS11945 (WP_013594830.1, 557 aa), ACAV_RS12415 (WP_013594923.1, 479 aa), ACAV_RS14805 (WP_013595382.1, 519 aa), ACAV_RS18090 (WP_013596029.1, 1785 aa), ACAV_RS20170 (WP_041828833.1, 562 aa), ACAV_RS21085 (WP_013596611.1, 577 aa), ACAV_RS22345 (WP_013596842.1, 561 aa), ACAV_RS23315 (WP_013597036.1, 502 aa)
  2-succinylbenzoate + ATP + CoA = 2-succinylbenzoyl-CoA + AMP + diphosphate
- FadM, 1,4-dihydroxy-2-naphthoyl-CoA hydrolase (COG0824; EC 3.1.2.28): ACAV_RS06785 (WP_013593834.1, 141 aa), ACAV_RS09015 (WP_013594252.1, 294 aa), ACAV_RS09630 (WP_041829113.1, 161 aa), ACAV_RS14440 (WP_013595309.1, 140 aa), ACAV_RS16575 (WP_013595731.1, 154 aa)
  1,4-dihydroxy-2-naphthoyl-CoA + H2O = 1,4-dihydroxy-2-naphthoate + CoA + H(+)
- Add, 6-amino-6-deoxyfutalosine deaminase (COG1816; EC 3.5.4.40): ACAV_RS05610 (WP_013593609.1, 358 aa)
  6-amino-6-deoxyfutalosine + H2O + H(+) = futalosine + NH4(+)
- MtnN, Futalosine hydrolase (COG0775; EC 3.2.2.26): ACAV_RS20510 (WP_013596498.1, 493 aa), ACAV_RS22340 (WP_013596841.1, 251 aa)
  futalosine + H2O = dehypoxanthine futalosine + hypoxanthine
Not found in this genome: MenF (COG1169), MenD (COG1165), MenC (COG1441), MenB (COG0447), MenA (COG1575), MqnA (COG1427), MqnD (COG2107)
